Pathway: Riboflavin metabolism - Brachyspira murdochii
KEGG pathway brm00740
Organism: Brachyspira murdochii (Prokaryotes > Bacteria > Spirochaetota > Brachyspira)
The steps and any description are KEGG's general ones. This genome's genes are matched to them by orthology.
Class: Metabolism > Metabolism of cofactors and vitamins

[Riboflavin biosynthesis, plants and bacteria, GTP => riboflavin/FMN/FAD (module M00125, partly present)]
Step 1: GTP => 2,5-Diamino-6-(5-phospho-D-ribosylamino)pyrimidin-4(3H)-one. GTP + 4 H2O <=> Formate + 2,5-Diamino-6-(5-phospho-D-ribosylamino)pyrimidin-4(3H)-one + 2 Orthophosphate (R00425, EC 3.5.4.25). Catalysed by 3,4-dihydroxy 2-butanone 4-phosphate synthase / GTP cyclohydrolase II: Bmur_1521.
Step 2: 2,5-Diamino-6-(5-phospho-D-ribosylamino)pyrimidin-4(3H)-one => 5-Amino-6-(5'-phosphoribosylamino)uracil. 2,5-Diamino-6-(5-phospho-D-ribosylamino)pyrimidin-4(3H)-one + H2O <=> 5-Amino-6-(5'-phosphoribosylamino)uracil + Ammonia (R03459, EC 3.5.4.26). Catalysed by diaminohydroxyphosphoribosylaminopyrimidine deaminase / 5-amino-6-(5-phosphoribosylamino)uracil reductase: Bmur_1523.
Step 3: 5-Amino-6-(5'-phosphoribosylamino)uracil => 5-Amino-6-(5'-phospho-D-ribitylamino)uracil. 5-Amino-6-(5'-phospho-D-ribitylamino)uracil + NADP+ <=> 5-Amino-6-(5'-phosphoribosylamino)uracil + NADPH + H+ (R03458, EC 1.1.1.193). Catalysed by diaminohydroxyphosphoribosylaminopyrimidine deaminase / 5-amino-6-(5-phosphoribosylamino)uracil reductase: Bmur_1523.
Step 4: 5-Amino-6-(5'-phospho-D-ribitylamino)uracil => 5-Amino-6-(1-D-ribitylamino)uracil. Reaction R07280. No gene is listed for this step.
Step 5: New starting compound: D-Ribulose 5-phosphate => L-3,4-Dihydroxybutan-2-one 4-phosphate. D-Ribulose 5-phosphate <=> L-3,4-Dihydroxybutan-2-one 4-phosphate + Formate (R07281, EC 4.1.99.12). Catalysed by 3,4-dihydroxy 2-butanone 4-phosphate synthase / GTP cyclohydrolase II: Bmur_1521.
Step 6: 5-Amino-6-(1-D-ribitylamino)uracil + L-3,4-Dihydroxybutan-2-one 4-phosphate => 6,7-Dimethyl-8-(D-ribityl)lumazine. 5-Amino-6-(1-D-ribitylamino)uracil + L-3,4-Dihydroxybutan-2-one 4-phosphate <=> 6,7-Dimethyl-8-(D-ribityl)lumazine + 2 H2O + Orthophosphate (R04457, EC 2.5.1.78). Catalysed by 6,7-dimethyl-8-ribityllumazine synthase: Bmur_1184.
Step 7: 6,7-Dimethyl-8-(D-ribityl)lumazine => Riboflavin. 2 6,7-Dimethyl-8-(D-ribityl)lumazine <=> Riboflavin + 5-Amino-6-(1-D-ribitylamino)uracil (R00066, EC 2.5.1.9). Catalysed by riboflavin synthase: Bmur_1522.
Step 8: Riboflavin => FMN. ATP + Riboflavin <=> ADP + FMN (R00549, EC 2.7.1.26). Catalysed by riboflavin kinase / FMN adenylyltransferase: Bmur_0633.
Step 9: FMN => FAD. ATP + FMN <=> Diphosphate + FAD (R00161, EC 2.7.7.2). Catalysed by riboflavin kinase / FMN adenylyltransferase: Bmur_0633.

[Further reactions]
* Prenol => Dimethylallyl phosphate. Prenol + ATP <=> Dimethylallyl phosphate + ADP (R12897, EC 2.7.1.-). Catalysed by hydroxyethylthiazole kinase: Bmur_0049.
